Organism: Brassica napus
Source: PlantRegMap
Method: promoter motif matches that lie in conserved elements or pass the FunTFBS conservation filter

Targets with a functional binding site (FunTFBS) (460):
BnaA01g00610D, BNAA01G01890D, BnaA01g02680D, BnaA01g03090D, BnaA01g03650D, BnaA01g03660D, BnaA01g05520D, BnaA01g11470D, BnaA01g16320D, BnaA01g19490D, BnaA01g22750D, BnaA01g23450D, BNAA01G28420D, BnaA01g30070D, BnaA01g31510D, BnaA01g33480D, BnaA01g34980D, BnaA02g00900D, BNAA02G01430D, BnaA02g06020D, BnaA02g08070D, BnaA02g09710D, BnaA02g09720D, BnaA02g09770D, BnaA02g11150D,
BnaA02g12700D, BnaA02g12740D, BnaA02g14050D, BnaA02g17010D, BnaA02g17240D, BnaA02g21630D, BnaA02g25290D, BnaA02g27300D, BnaA02g29330D, BnaA02g29340D, BnaA02g30620D, BnaA02g32030D, BnaA02g32910D, BnaA02g35620D, BnaA03g11070D, BnaA03g11080D, BnaA03g13170D, BnaA03g13180D, BnaA03g22120D, BnaA03g24790D, BnaA03g27300D, BnaA03g28960D, BnaA03g29500D, BnaA03g32660D, BnaA03g36220D,
BnaA03g36620D, BnaA03g37040D, BnaA03g37500D, BnaA03g40270D, BnaA03g47120D, BnaA03g48070D, BnaA03g50770D, BnaA03g51690D, BnaA03g57180D, BnaA03g58780D, BnaA03g58830D, BnaA03g60610D, BnaA04g00780D, BnaA04g02140D, BnaA04g02880D, BnaA04g10540D, BnaA04g12110D, BnaA04g12970D, BnaA04g21210D, BnaA04g22510D, BnaA04g24280D, BNAA04G26570D, BnaA04g28500D, BnaA05g00150D, BnaA05g01500D,
BnaA05g02300D, BnaA05g02370D, BnaA05g07610D, BnaA05g08560D, BnaA05g08600D, BnaA05g08610D, BnaA05g10720D, BnaA05g10780D, BnaA05g13820D, BnaA05g13980D, BnaA05g14140D, BnaA05g14960D, BnaA05g15760D, BnaA05g21480D, BnaA05g21960D, BnaA05g21970D, BnaA05g24160D, BnaA05g25390D, BnaA05g26190D, BnaA05g27930D, BnaA05g28480D, BnaA05g32310D, BnaA05g32500D, BnaA05g33110D, BnaA05g33880D,
BnaA05g35410D, BnaA05g36670D, BnaA06g00180D, BnaA06g00810D, BnaA06g01110D, BnaA06g06020D, BnaA06g06500D, BnaA06g07590D, BnaA06g10810D, BnaA06g11820D, BnaA06g18210D, BnaA06g19880D, BnaA06g20640D, BnaA06g21710D, BnaA06g25340D, BnaA06g29430D, BnaA06g30450D, BnaA06g31440D, BnaA06g35010D, BnaA06g39730D, BnaA06g40570D, BNAA07G01170D, BnaA07g01990D, BnaA07g04080D, BnaA07g04780D,
BnaA07g09450D, BnaA07g09620D, BnaA07g09920D, BnaA07g09930D, BnaA07g13760D, BnaA07g14250D, BnaA07g14370D, BnaA07g15460D, BnaA07g23000D, BnaA07g24420D, BnaA07g25130D, BnaA07g27980D, BnaA07g29320D, BnaA07g30320D, BnaA07g30420D, BnaA07g37120D, BnaA07g37300D, BnaA08g01410D, BnaA08g02100D, BnaA08g02710D, BnaA08g04270D, BnaA08g04620D, BnaA08g06250D, BnaA08g08100D, BnaA08g10300D,
BnaA08g10820D, BnaA08g11180D, BnaA08g11890D, BnaA08g16290D, BnaA08g16940D, BnaA08g17620D, BnaA08g17970D, BnaA08g19910D, BnaA08g20150D, BnaA08g21120D, BnaA08g23050D, BnaA08g24330D, BnaA08g25650D, BnaA08g26580D, BnaA08g28800D, BnaA09g01680D, BNAA09G04440D, BnaA09g05260D, BnaA09g08160D, BnaA09g09900D, BnaA09g13610D, BnaA09g15910D, BnaA09g18640D, BnaA09g19800D, BNAA09G24300D,
BnaA09g24390D, BnaA09g24400D, BnaA09g27680D, BnaA09g27710D, BnaA09g29030D, BnaA09g38390D, BnaA09g42550D, BNAA09G44110D, BnaA09g55910D, BnaA10g01930D, BnaA10g07970D, BnaA10g07980D, BnaA10g08250D, BnaA10g10090D, BnaA10g15590D, BnaA10g21220D, BnaA10g21230D, BnaA10g21610D, BnaA10g22010D, BnaA10g22240D, BnaA10g22750D, BnaA10g27140D, BnaAnng00070D, BnaAnng06780D, BnaAnng08400D,
BnaAnng08560D, BnaAnng11570D, BnaAnng16290D, BnaAnng20310D, BnaAnng20320D, BnaAnng21450D, BnaAnng21900D, BnaAnng24830D, BnaAnng24910D, BnaAnng29850D, BnaAnng37990D, BnaAnng39960D, BnaAnng40930D, BnaAnng40940D, BnaC01g00400D, BNAC01G03020D, BNAC01G03030D, BnaC01g03350D, BnaC01g04350D, BnaC01g04990D, BnaC01g05000D, BnaC01g07710D, BnaC01g09500D, BnaC01g16140D, BnaC01g18840D,
BnaC01g18970D, BnaC01g18980D, BnaC01g24440D, BnaC01g24810D, BnaC01g34410D, BNAC01G35680D, BnaC01g36190D, BnaC01g39970D, BnaC01g41010D, BnaC01g41020D, BnaC01g42540D, BnaC01g42760D, BnaC01g43340D, BnaC01g44460D, BnaC02g00200D, BnaC02g00610D, BnaC02g04050D, BnaC02g05760D, BnaC02g05770D, BnaC02g06600D, BnaC02g10450D, BNAC02G11180D, BnaC02g12190D, BnaC02g13440D, BnaC02g14290D,
BnaC02g16940D, BnaC02g18660D, BnaC02g20680D, BnaC02g20690D, BnaC02g21220D, BnaC02g24250D, BnaC02g31950D, BNAC02G33890D, BnaC02g35160D, BnaC02g37390D, BnaC02g39010D, BnaC02g39640D, BnaC02g39650D, BnaC02g40610D, BnaC02g43930D, BnaC02g44560D, BnaC02g45330D, BnaC02g46570D, BnaC03g00430D, BnaC03g05790D, BnaC03g11140D, BnaC03g12350D, BnaC03g13240D, BnaC03g14360D, BnaC03g15130D,
BnaC03g15340D, BnaC03g15980D, BnaC03g15990D, BnaC03g18010D, BnaC03g22170D, BnaC03g26530D, BnaC03g32310D, BnaC03g34140D, BnaC03g41030D, BnaC03g42870D, BnaC03g43280D, BnaC03g47280D, BnaC03g48250D, BnaC03g51810D, BnaC03g53480D, BnaC03g55590D, BnaC03g56870D, BnaC03g59310D, BnaC03g65410D, BnaC03g66100D, BnaC03g66750D, BnaC03g67970D, BnaC03g70030D, BnaC04g00040D, BNAC04G02080D,
BNAC04G02100D, BnaC04g09650D, BnaC04g09660D, BnaC04g09700D, BnaC04g12480D, BnaC04g15260D, BnaC04g23220D, BnaC04g23800D, BnaC04g29190D, BnaC04g32810D, BnaC04g33450D, BnaC04g35010D, BnaC04g44690D, BnaC04g44890D, BnaC04g46830D, BnaC04g53800D, BnaC04g56590D, BnaC05g02460D, BnaC05g03310D, BnaC05g05440D, BnaC05g06660D, BNAC05G07570D, BnaC05g08110D, BnaC05g09030D, BnaC05g09660D,
BNAC05G13620D, BnaC05g13660D, BnaC05g18850D, BnaC05g20250D, BnaC05g21550D, BnaC05g21590D, BnaC05g21860D, BnaC05g23380D, BnaC05g23390D, BnaC05g24490D, BnaC05g24500D, BnaC05g24610D, BnaC05g26730D, BnaC05g34430D, BnaC05g35190D, BnaC05g40310D, BnaC05g42130D, BnaC05g43050D, BnaC05g50440D, BnaC05g50970D, BnaC06g01320D, BnaC06g01410D, BnaC06g03910D, BnaC06g04240D, BnaC06g04550D,
BnaC06g04610D, BnaC06g06440D, BnaC06g10670D, BnaC06g12330D, BnaC06g19380D, BnaC06g21430D, BnaC06g25550D, BnaC06g25920D, BnaC06g26910D, BnaC06g31460D, BnaC06g32520D, BnaC06g33770D, BnaC06g33900D, BnaC06g36940D, BnaC06g41960D, BnaC06g43180D, BNAC07G01660D, BnaC07g02330D, BnaC07g03510D, BnaC07g03890D, BnaC07g10090D, BnaC07g12300D, BnaC07g14330D, BnaC07g14530D, BnaC07g20630D,
BnaC07g22190D, BnaC07g25140D, BnaC07g27150D, BnaC07g30050D, BnaC07g31230D, BnaC07g40760D, BnaC07g40820D, BnaC07g40940D, BnaC07g42230D, BnaC07g43480D, BnaC07g45700D, BnaC07g45970D, BnaC07g47130D, BnaC07g48280D, BnaC08g05600D, BnaC08g06370D, BnaC08g06720D, BnaC08g07400D, BnaC08g09010D, BnaC08g13170D, BnaC08g14120D, BnaC08g14430D, BnaC08g17430D, BnaC08g17440D, BnaC08g18300D,
BnaC08g28130D, BnaC08g30540D, BnaC08g35480D, BnaC08g35590D, BnaC08g44150D, BnaC08g45560D, BnaC08g46420D, BnaC09g00660D, BnaC09g00830D, BNAC09G03840D, BnaC09g05550D, BnaC09g05570D, BNAC09G08360D, BnaC09g09930D, BnaC09g10690D, BnaC09g11290D, BnaC09g13220D, BnaC09g14010D, BnaC09g15580D, BnaC09g27840D, BnaC09g27850D, BnaC09g34550D, BnaC09g42390D, BnaC09g43960D, BnaC09g45800D,
BNAC09G46760D, BnaC09g52480D, BnaC09g54080D, BnaCnng01980D, BnaCnng02540D, BnaCnng04330D, BnaCnng06190D, BnaCnng06640D, BNACNNG08250D, BnaCnng08510D, BnaCnng09270D, BnaCnng16070D, BnaCnng19570D, BnaCnng20830D, BnaCnng28420D, BnaCnng28870D, BnaCnng32920D, BNACNNG37810D, BnaCnng39390D, BnaCnng42440D, BnaCnng42460D, BnaCnng42690D, BnaCnng43130D, BnaCnng45370D, BnaCnng47780D,
BnaCnng47870D, BnaCnng53330D, BnaCnng53640D, BnaCnng55460D, BnaCnng63060D, BnaCnng63070D, BnaCnng63970D, BnaUnng01890D, BnaUnng02510D, BnaUnng03880D

Regulon: BnaC07g13550D targets
